Organism: Dokdonia sinensis. Proteins placed by automatic annotation (unreviewed entries).

Sub-pathway: (S)-tetrahydrodipicolinate from L-aspartate
Step 1 of 4: aspartate kinase (EC 2.7.2.4). Genes: EAX61_03330 (A0A3M0H1F2)
  L-aspartate + ATP = 4-phospho-L-aspartate + ADP [RHEA:23776]
Step 1 of 4: aspartate kinase (EC 2.7.2.4); homoserine dehydrogenase (EC 1.1.1.3). Genes: EAX61_12675 (A0A3M0GI88)
  L-aspartate + ATP = 4-phospho-L-aspartate + ADP [RHEA:23776]
  L-homoserine + NAD(+) = L-aspartate 4-semialdehyde + NADH + H(+) [RHEA:15757]
  L-homoserine + NADP(+) = L-aspartate 4-semialdehyde + NADPH + H(+) [RHEA:15761]
Step 2 of 4: aspartate-semialdehyde dehydrogenase (EC 1.2.1.11). Genes: asd (EAX61_03180, A0A3M0GFW6)
  L-aspartate 4-semialdehyde + phosphate + NADP(+) = 4-phospho-L-aspartate + NADPH + H(+) [RHEA:24284]
Step 3 of 4: 4-hydroxy-tetrahydrodipicolinate synthase (EC 4.3.3.7). Genes: dapA (EAX61_15760, A0A3M0G4Q2)
  L-aspartate 4-semialdehyde + pyruvate = (2S,4S)-4-hydroxy-2,3,4,5-tetrahydrodipicolinate + H2O + H(+) [RHEA:34171]
Step 4 of 4: 4-hydroxy-tetrahydrodipicolinate reductase (EC 1.17.1.8). Genes: dapB (EAX61_00960, A0A3M0GMM8)
  (S)-2,3,4,5-tetrahydrodipicolinate + NADP(+) + H2O = (2S,4S)-4-hydroxy-2,3,4,5-tetrahydrodipicolinate + NADPH + H(+) [RHEA:35331]
  (S)-2,3,4,5-tetrahydrodipicolinate + NAD(+) + H2O = (2S,4S)-4-hydroxy-2,3,4,5-tetrahydrodipicolinate + NADH + H(+) [RHEA:35323]

Sub-pathway: DL-2,6-diaminopimelate from LL-2,6-diaminopimelate
Step 1 of 1: diaminopimelate epimerase (EC 5.1.1.7). Genes: dapF (EAX61_06210, A0A3M0G9Y3)
  (2S,6S)-2,6-diaminopimelate = meso-2,6-diaminopimelate [RHEA:15393]

Sub-pathway: L-lysine from DL-2,6-diaminopimelate
Step 1 of 1: diaminopimelate decarboxylase (EC 4.1.1.20). Genes: lysA (EAX61_07790, A0A3M0G4H9)
  meso-2,6-diaminopimelate + H(+) = L-lysine + CO2 [RHEA:15101]

Pathway: L-lysine biosynthesis via DAP pathway (amino-acid biosynthesis) in Dokdonia sinensis.
